Kaposi sarcoma-associated herpesvirus infection - Microtus oregoni (creeping vole)
KEGG pathway morg05167
Organism: Microtus oregoni (creeping vole) (Eukaryotes > Animals > Mammals > Rodents)
Derived from the reference map by orthology, which does not show that the pathway is active here.
Class: Human Diseases > Infectious disease: viral

[Interactions and regulation (reference wiring, genes placed by orthology)]
  Tlr3 activates Ticam1.
  Ticam1 activates Traf3.
  Traf3 activates the complex of Tbk1 + Ikbke.
  The complex of Tbk1 + Ikbke activates Irf7 and Irf3 by phosphorylation.
  Irf7 indirectly activates Irf7 and the complex of Irf7 + Irf3.
  Irf7 induces expression of 121448125 [IFNA] group (121448125 [IFNA], 121448126 [IFNA], 121448127 [IFNA], 121448197 [IFNA], 121448198 [IFNA], 121448492 [IFNA], 121448496 [IFNA], 121448498 [IFNA], 121448501 [IFNA], 121448502 [IFNA], 121448504 [IFNA], 121448505 [IFNA], 121448506 [IFNA], 121448508 [IFNA], 121448509 [IFNA], 121448510 [IFNA], 121448511 [IFNA], 121448512 [IFNA], 121448518 [IFNA], 121448524 [IFNA], 121448832 [IFNA]).
  The complex of Irf7 + Irf3 activates Crebbp/121461086 [EP300].
  Crebbp/121461086 [EP300] induces expression of Ifnb1.
  Irf3 indirectly activates Irf3.
  Irf3 activates Crebbp/121461086 [EP300].
  Ifnb1 group (Ifnb1, 121448125 [IFNA], 121448126 [IFNA], 121448127 [IFNA], 121448197 [IFNA], 121448198 [IFNA], 121448492 [IFNA], 121448496 [IFNA], 121448498 [IFNA], 121448501 [IFNA], 121448502 [IFNA], 121448504 [IFNA], 121448505 [IFNA], 121448506 [IFNA], 121448508 [IFNA], 121448509 [IFNA], 121448510 [IFNA], 121448511 [IFNA], 121448512 [IFNA], 121448518 [IFNA], 121448524 [IFNA], 121448832 [IFNA]) activates Ifnar1/Ifnar2.
  Ifnar1/Ifnar2 activates Jak1 and Tyk2.
  Jak1 activates the complex of Stat2 + 121442179 [STAT1]/121458866 [STAT1].
  The complex of Stat2 + 121442179 [STAT1]/121458866 [STAT1] binds Irf9.
  Irf9 induces expression of Irf7 and 121432938 [EIF2AK2]/121433086 [EIF2AK2].
  Tyk2 activates the complex of Stat2 + 121442179 [STAT1]/121458866 [STAT1].
  Fas activates Fadd.
  Fadd activates 121444834 [CASP8]/121458619 [CASP8].
  121444834 [CASP8]/121458619 [CASP8] activates Bid.
  Bid activates Bax and Bak1.
  Bak1 indirectly activates 121434736 [CYC] group (121434736 [CYC], 121435586 [CYC], 121439072 [CYC], 121439303 [CYC], 121439899 [CYC], 121446193 [CYC], 121454900 [CYC], 121455103 [CYC], 121455788 [CYC], 121463471 [CYC]).
  121434736 [CYC] group indirectly activates Bax.
  121434736 [CYC] group activates Casp9.
  Casp9 activates Casp3.
  Mapk14 group (Mapk14, Mapk13, Mapk12, Mapk11) binds Map2k6 and Mapkapk2.
  Mapkapk2 inhibits Zfp36/121448921 [TTP] by phosphorylation.
  Zfp36/121448921 [TTP] indirectly activates Il6 and Csf2.
  Map2k6 binds Mapkapk2.
  Mapk14 group activates Mapkapk2 by phosphorylation.
  Tnfrsf1a activates Tradd.
  Tradd activates Traf2.
  Traf2 activates Chuk group (Chuk, Ikbkb, 121437198 [IKBKG], 121440264 [IKBKG]).
  Chuk group phosphorylates Nfkbia.
  Nfkb1/Rela dissociates from Nfkbia.
  The complex of Atg14 + Pik3c3/121441902 [PIK3C3] + Becn1 activates Map1lc3b/Map1lc3a.
  Atg3 activates Map1lc3b/Map1lc3a.
  Tp53 induces expression of Cdkn1a.
  Cdkn1a inhibits Cdk4/Cdk6/121461982 [CDK4].
  Cdk4/Cdk6/121461982 [CDK4] phosphorylates Rb1.
  Rb1 dissociates from E2f1/E2f2/E2f3.
  Gnb2 group (Gnb2, Gnb3, Gnb4, Gnb5, Gng2, Gng3, Gng4, Gng5, Gng7, Gng8, Gng10, Gng11, Gng12, Gng14, Gng13, Gngt1, Gngt2, 121441334 [GNB1], 121443529 [GNB1], 121448045 [GNB1], 121432656 [GNG4], 121452966 [GNG5], 121447476 [GNG11], 121462469 [GNG13]) activates Pik3cg/Pik3r5/Pik3r6 and Hras/Kras/Nras.
  Hras/Kras/Nras activates Raf1.
  Raf1 activates Map2k1/Map2k2 by phosphorylation.
  Map2k1/Map2k2 activates Mapk3/Mapk1 by phosphorylation.
  Mapk3/Mapk1 activates Hif1a and Fos/Jun by phosphorylation.
  Hif1a induces expression of Vegfa and Fgf2.
  Fos/Jun induces expression of Pdgfb, Vegfa, Angpt2 and Fgf2.
  Pik3cg/Pik3r5/Pik3r6 indirectly activates Prex1.
  Prex1 activates Rac1.
  Rac1 indirectly activates Mapk10/Mapk8/Mapk9.
  Mapk10/Mapk8/Mapk9 activates Nfkb1/Rela.
  Nfkb1/Rela induces expression of Il6 and Fgf2.
  121444492 [SYK]/121453505 [SYK] activates Hras/Kras/Nras, Pik3ca group (Pik3ca, Pik3cb, Pik3r1, Pik3r2, 121441780 [PIK3CA_B_D], 121448116 [PIK3CA_B_D], 121448002 [PIK3R1_2_3]) and Plcg2.
  Pik3ca group activates Phosphatidylinositol-3,4,5-trisphosphate.
  Phosphatidylinositol-3,4,5-trisphosphate activates Akt1/Akt3/Akt2.
  Akt1/Akt3/Akt2 indirectly activates Mtor/121448014 [MTOR].
  Akt1/Akt3/Akt2 activates Chuk group by phosphorylation.
  Nfkbia dissociates from Nfkb1/Rela.
  Plcg2 activates D-myo-Inositol 1,4,5-trisphosphate and Diacylglycerol.
  D-myo-Inositol 1,4,5-trisphosphate activates Itpr1/Itpr2/Itpr3.
  Itpr1/Itpr2/Itpr3 activates Calcium cation.
  Calcium cation activates Calml5 group (Calml5, Calm2, Calm1, Calm3, Calml4, 121432747 [CALM], 121462368 [CALM]).
  Calml5 group binds Ppp3cb group (Ppp3cb, Ppp3ca, Ppp3cc, Ppp3r2, Ppp3r1).
  Ppp3cb group activates Nfatc1 group (Nfatc1, Nfatc2, Nfatc3, Nfatc4) by dephosphorylation.
  Nfatc1 group induces expression of Rcan1 and Fgf2.
  Plcg1 activates D-myo-Inositol 1,4,5-trisphosphate and Diacylglycerol.
  Map2k4/Map2k7 activates Mapk10/Mapk8/Mapk9.
  Mapk10/Mapk8/Mapk9 activates Fos/Jun by phosphorylation.
  Il6st activates Jak2.
  Jak2 activates Stat3.
  Gsk3b inhibits Ctnnb1 by phosphorylation.
  Ctnnb1 activates Tcf7 group (Tcf7, Tcf7l1, Tcf7l2, Lef1).
  Tcf7 group induces expression of Jun, Creb1, Ccnd1/121457865 [CCND1] and Myc.

[Genes]
  121441902: phosphatidylinositol 3-kinase catalytic subunit type 3 [K00914; EC 2.7.1.137]
  Pik3c3 (121453313): phosphatidylinositol 3-kinase catalytic subunit type 3 [K00914; EC 2.7.1.137]
  121441780: phosphatidylinositol 4,5-bisphosphate 3-kinase catalytic subunit delta isoform-like [K00922; EC 2.7.1.153]
  121448116: phosphatidylinositol 4,5-bisphosphate 3-kinase catalytic subunit delta isoform isoform X1 [K00922; EC 2.7.1.153]
  Pik3ca (121453059): phosphatidylinositol 4,5-bisphosphate 3-kinase catalytic subunit alpha isoform [K00922; EC 2.7.1.153]
  Pik3cb (121464321): phosphatidylinositol 4,5-bisphosphate 3-kinase catalytic subunit beta isoform isoform X1 [K00922; EC 2.7.1.153]
  Plcg1 (121460138): 1-phosphatidylinositol 4,5-bisphosphate phosphodiesterase gamma-1 isoform X1 [K01116; EC 3.1.4.11]
  121461982: cyclin-dependent kinase 4-like [K02089; EC 2.7.11.22]
  Cdk4 (121463961): cyclin-dependent kinase 4 [K02089; EC 2.7.11.22]
  Cdk6 (121463532): cyclin-dependent kinase 6 [K02091; EC 2.7.11.22]
  Ctnnb1 (121464283): catenin beta-1 [K02105]
  Bax (121449799): apoptosis regulator BAX isoform X1 [K02159]
  Calml5 (121432548): calmodulin-like protein 5 isoform X1 [K02183]
  121432747: calmodulin-like protein 3 [K02183]
  Calm2 (121432887): calmodulin-2 [K02183]
  Calm1 (121434435): calmodulin-1 [K02183]
  Calm3 (121449209): calmodulin-3 [K02183]
  121462368: calmodulin-1 [K02183]
  Calml4 (121465992): calmodulin-like protein 4 isoform X1 [K02183]
  Casp3 (121433874): caspase-3 [K02187; EC 3.4.22.56]
  Fadd (121457709): FAS-associated death domain protein [K02373]
  Nfkb1 (121450269): nuclear factor NF-kappa-B p105 subunit isoform X1 [K02580]
  Tcf7 (121456269): transcription factor 7 isoform X1 [K02620]
  121448002: phosphatidylinositol 3-kinase regulatory subunit gamma isoform X1 [K02649]
  Pik3r1 (121455952): phosphatidylinositol 3-kinase regulatory subunit alpha isoform X1 [K02649]
  Pik3r2 (121462841): phosphatidylinositol 3-kinase regulatory subunit beta [K02649]
  Hras (121458090): GTPase HRas [K02833]
  121461891: ubiquitin-large subunit ribosomal protein L40e [K02927]
  Uba52 (121462490): ubiquitin-60S ribosomal protein L40 [K02927]
  121434872: ubiquitin-40S ribosomal protein S27a-like [K02977]
  121441777: ubiquitin-40S ribosomal protein S27a-like [K02977]
  121445279: ubiquitin-40S ribosomal protein S27a-like [K02977]
  121446349: ubiquitin-40S ribosomal protein S27a [K02977]
  121455938: ubiquitin-40S ribosomal protein S27a-like [K02977]
  Rps27a (121459610): ubiquitin-40S ribosomal protein S27a [K02977]
  Gsk3b (121461919): glycogen synthase kinase-3 beta isoform X1 [K03083; EC 2.7.11.26]
  Tnfrsf1a (121435813): LOW QUALITY PROTEIN: tumor necrosis factor receptor superfamily member 1A [K03158]
  Tradd (121447075): tumor necrosis factor receptor type 1-associated DEATH domain protein [K03171]
  Traf2 (121463096): TNF receptor-associated factor 2 [K03173; EC 2.3.2.27]
  Traf3 (121434311): TNF receptor-associated factor 3 isoform X1 [K03174]
  121459351: complement C3-like [K03990]
  121459724: complement C3 [K03990]
  121464505: C-C chemokine receptor type 3 [K04178]
  Ccr4 (121464533): C-C chemokine receptor type 4 [K04179]
  121464452: C-C chemokine receptor type 5 [K04180]
  Ccr8 (121464517): C-C chemokine receptor type 8 [K04183]
  Gng12 (121434081): guanine nucleotide-binding protein G(I)/G(S)/G(O) subunit gamma-12 [K04347]
  Gng14 (121447130): putative guanine nucleotide-binding protein G(I)/G(S)/G(O) subunit gamma-14 [K04347]
  Ppp3cb (121438600): serine/threonine-protein phosphatase 2B catalytic subunit beta isoform isoform X1 [K04348; EC 3.1.3.16]
  Ppp3ca (121453244): serine/threonine-protein phosphatase 2B catalytic subunit alpha isoform isoform X1 [K04348; EC 3.1.3.16]
  Ppp3cc (121461739): serine/threonine-protein phosphatase 2B catalytic subunit gamma isoform isoform X1 [K04348; EC 3.1.3.16]
  Raf1 (121443425): RAF proto-oncogene serine/threonine-protein kinase isoform X1 [K04366; EC 2.7.11.1]
  Map2k1 (121466018): dual specificity mitogen-activated protein kinase kinase 1 [K04368; EC 2.7.12.2]
  Map2k2 (121459389): dual specificity mitogen-activated protein kinase kinase 2 [K04369; EC 2.7.12.2]
  Mapk3 (121458143): mitogen-activated protein kinase 3 [K04371; EC 2.7.11.24]
  Mapk1 (121464725): mitogen-activated protein kinase 1 [K04371; EC 2.7.11.24]
  Myc (121461531): myc proto-oncogene protein [K04377]
  Fos (121452580): proto-oncogene c-Fos [K04379]
  Fas (121454281): tumor necrosis factor receptor superfamily member 6 [K04390]
  Rac1 (121464919): ras-related C3 botulinum toxin substrate 1 [K04392]
  121444834: caspase-8-like [K04398; EC 3.4.22.61]
  121458619: caspase-8-like [K04398; EC 3.4.22.61]
  Casp9 (121448746): caspase-9 isoform X1 [K04399; EC 3.4.22.62]
  Map2k4 (121456383): dual specificity mitogen-activated protein kinase kinase 4 isoform X1 [K04430; EC 2.7.12.2]
  Map2k7 (121464926): dual specificity mitogen-activated protein kinase kinase 7 isoform X1 [K04431; EC 2.7.12.2]
  Map2k6 (121436314): dual specificity mitogen-activated protein kinase kinase 6 isoform X1 [K04433; EC 2.7.12.2]
  Mapk10 (121440925): mitogen-activated protein kinase 10 isoform X1 [K04440; EC 2.7.11.24]
  Mapk8 (121455025): mitogen-activated protein kinase 8 isoform X1 [K04440; EC 2.7.11.24]
  Mapk9 (121456117): mitogen-activated protein kinase 9 isoform X1 [K04440; EC 2.7.11.24]
  Mapk14 (121435212): mitogen-activated protein kinase 14 isoform X1 [K04441; EC 2.7.11.24]
  Mapk13 (121435574): mitogen-activated protein kinase 13 [K04441; EC 2.7.11.24]
  Mapk12 (121461212): mitogen-activated protein kinase 12 isoform X1 [K04441; EC 2.7.11.24]
  Mapk11 (121461365): mitogen-activated protein kinase 11 isoform X1 [K04441; EC 2.7.11.24]
  Mapkapk2 (121446223): MAP kinase-activated protein kinase 2 isoform X1 [K04443; EC 2.7.11.1]
  Nfatc1 (121440145): nuclear factor of activated T-cells, cytoplasmic 1 isoform X1 [K04446]
  Jak2 (121454099): tyrosine-protein kinase JAK2 [K04447; EC 2.7.10.2]
  Jun (121448148): transcription factor AP-1 [K04448]
  Tp53 (121456449): cellular tumor antigen p53 isoform X1 [K04451]
  Akt1 (121434429): RAC-alpha serine/threonine-protein kinase [K04456; EC 2.7.11.1]
  Akt3 (121435875): RAC-gamma serine/threonine-protein kinase isoform X1 [K04456; EC 2.7.11.1]
  Akt2 (121449224): RAC-beta serine/threonine-protein kinase isoform X1 [K04456; EC 2.7.11.1]
  Chuk (121454691): inhibitor of nuclear factor kappa-B kinase subunit alpha isoform X1 [K04467; EC 2.7.11.10]
  Tcf7l1 (121437942): transcription factor 7-like 1 isoform X1 [K04490]
  Tcf7l2 (121453859): transcription factor 7-like 2 isoform X1 [K04491]
  Lef1 (121450203): lymphoid enhancer-binding factor 1 isoform X1 [K04492]
  121461086: histone acetyltransferase p300 [K04498; EC 2.3.1.48]
  Crebbp (121463856): CREB-binding protein isoform X1 [K04498; EC 2.3.1.48]
  Ccnd1 (121454505): G1/S-specific cyclin-D1 [K04503]
  121457865: G1/S-specific cyclin-D1 [K04503]
  121441334: guanine nucleotide-binding protein G(I)/G(S)/G(T) subunit beta-1-like [K04536]
  121443529: guanine nucleotide-binding protein G(I)/G(S)/G(T) subunit beta-1 [K04536]
  121448045: guanine nucleotide-binding protein G(I)/G(S)/G(T) subunit beta-1 [K04536]
  Gnb2 (121445292): guanine nucleotide-binding protein G(I)/G(S)/G(T) subunit beta-2 [K04537]
  Gnb4 (121452935): guanine nucleotide-binding protein subunit beta-4 isoform X1 [K04538]
  Gnb5 (121466217): guanine nucleotide-binding protein subunit beta-5 [K04539]
  Gng3 (121454312): guanine nucleotide-binding protein G(I)/G(S)/G(O) subunit gamma-3 [K04540]
  121432656: guanine nucleotide-binding protein G(I)/G(S)/G(O) subunit gamma-4 [K04541]
  Gng4 (121432753): guanine nucleotide-binding protein G(I)/G(S)/G(O) subunit gamma-4 [K04541]
  Gng5 (121447724): guanine nucleotide-binding protein G(I)/G(S)/G(O) subunit gamma-5 [K04542]
  121452966: guanine nucleotide-binding protein G(I)/G(S)/G(O) subunit gamma-5 [K04542]
  Gng7 (121459792): guanine nucleotide-binding protein G(I)/G(S)/G(O) subunit gamma-7 [K04543]
  Gng8 (121450195): guanine nucleotide-binding protein G(I)/G(S)/G(O) subunit gamma-8 [K04544]
  Gng10 (121451544): guanine nucleotide-binding protein G(I)/G(S)/G(O) subunit gamma-10 [K04545]
  121447476: guanine nucleotide-binding protein G(I)/G(S)/G(O) subunit gamma-11 [K04546]
  Gng11 (121463435): guanine nucleotide-binding protein G(I)/G(S)/G(O) subunit gamma-11 [K04546]
  121462469: guanine nucleotide-binding protein G(I)/G(S)/G(O) subunit gamma-13 [K04547]
  Gng13 (121463952): guanine nucleotide-binding protein G(I)/G(S)/G(O) subunit gamma-13 [K04547]
  Gngt1 (121463507): guanine nucleotide-binding protein G(T) subunit gamma-T1 [K04548]
  Gngt2 (121456481): guanine nucleotide-binding protein G(I)/G(S)/G(O) subunit gamma-T2 [K04549]
  Stat3 (121442318): signal transducer and activator of transcription 3 isoform X1 [K04692]
  Irf9 (121434950): interferon regulatory factor 9 isoform X1 [K04693]
  Bid (121443582): BH3 interacting domain death agonist [K04726]
  Nfkbia (121452602): NF-kappa-B inhibitor alpha [K04734]
  Rela (121454688): transcription factor p65 isoform X1 [K04735]
  Itpr1 (121440758): inositol 1,4,5-trisphosphate receptor type 1 isoform X1 [K04958]
  Itpr2 (121433763): inositol 1,4,5-trisphosphate receptor type 2 [K04959]
  Itpr3 (121435401): inositol 1,4,5-trisphosphate receptor type 3 isoform X1 [K04960]
  Il6st (121455663): interleukin-6 receptor subunit beta isoform X1 [K05060]
  Ifnar1 (121461778): interferon alpha/beta receptor 1 [K05130]
  Ifnar2 (121461923): interferon alpha/beta receptor 2 [K05131]
  Ifngr1 (121449681): interferon gamma receptor 1 [K05132]
  Tlr3 (121433854): toll-like receptor 3 [K05401]
  Il6 (121439902): interleukin-6 [K05405]
  Tbk1 (121461912): serine/threonine-protein kinase TBK1 [K05410; EC 2.7.11.10]
  Irf3 (121451666): interferon regulatory factor 3 [K05411]
  Cd86 (121462063): T-lymphocyte activation antigen CD86 [K05413]
  121448125: interferon alpha-12-like [K05414]
  121448126: interferon alpha-12-like [K05414]
  121448127: interferon alpha-1-like [K05414]
  121448197: interferon alpha-12-like [K05414]
  121448198: interferon alpha-12-like [K05414]
  121448492: interferon alpha-12-like [K05414]
  121448496: interferon alpha-12-like [K05414]
  121448498: interferon alpha-12-like [K05414]
  121448501: interferon alpha-12-like [K05414]
  121448502: interferon alpha-12-like [K05414]
  121448504: interferon alpha-12 [K05414]
  121448505: interferon alpha-12-like [K05414]
  121448506: interferon alpha-12-like [K05414]
  121448508: interferon alpha-12-like [K05414]
  121448509: interferon alpha-12-like [K05414]
  121448510: interferon alpha-12-like [K05414]
  121448511: interferon alpha-12-like [K05414]
  121448512: interferon alpha-12-like [K05414]
  121448518: interferon alpha-12-like [K05414]
  121448524: interferon alpha-12-like [K05414]
  121448832: interferon alpha-1-like [K05414]
  Ifnb1 (121447990): interferon beta [K05415]
  Csf2 (121456106): granulocyte-macrophage colony-stimulating factor isoform X1 [K05427]
  Vegfa (121450557): vascular endothelial growth factor A isoform X1 [K05448]
  Angpt2 (121462283): angiopoietin 2 [K05466]
  Src (121460112): proto-oncogene tyrosine-protein kinase Src isoform X1 [K05704; EC 2.7.10.2]
  Ticam1 (121459211): TIR domain-containing adapter molecule 1 [K05842]
  Lyn (121451525): tyrosine-protein kinase Lyn isoform X1 [K05854; EC 2.7.10.2]
  121444492: spleen tyrosine kinase [K05855; EC 2.7.10.2]
  121453505: spleen tyrosine kinase [K05855; EC 2.7.10.2]
  Plcg2 (121447066): 1-phosphatidylinositol 4,5-bisphosphate phosphodiesterase gamma-2 [K05859; EC 3.1.4.11]
  Creb1 (121433487): cyclic AMP-responsive element-binding protein 1 isoform X1 [K05870]
  Ppp3r2 (121451753): calcineurin subunit B type 2 [K06268]
  Ppp3r1 (121459616): calcineurin subunit B type 1 [K06268]
  Icam1 (121451925): intercellular adhesion molecule 1 isoform X1 [K06490]
  Rb1 (121459112): retinoblastoma-associated protein [K06618]
  E2f3 (121434086): transcription factor E2F3 isoform X1 [K06620]
  Cdkn1a (121435589): cyclin-dependent kinase inhibitor 1 [K06625]
  121435269: H-2 class I histocompatibility antigen, Q10 alpha chain-like isoform X1 [K06751]
  121435270: H-2 class I histocompatibility antigen, Q10 alpha chain-like isoform X1 [K06751]
  121435271: H-2 class I histocompatibility antigen, Q10 alpha chain-like isoform X1 [K06751]
  121435272: H-2 class I histocompatibility antigen, Q10 alpha chain-like isoform X1 [K06751]
  121435273: H-2 class I histocompatibility antigen, Q10 alpha chain-like isoform X1 [K06751]
  121435274: H-2 class I histocompatibility antigen, Q10 alpha chain-like isoform X1 [K06751]
  121435275: H-2 class I histocompatibility antigen, Q10 alpha chain-like isoform X1 [K06751]
  121435277: RT1 class I histocompatibility antigen, AA alpha chain-like isoform X1 [K06751]
  121435283: H-2 class I histocompatibility antigen, Q10 alpha chain-like isoform X1 [K06751]
  121435313: H-2 class I histocompatibility antigen, Q10 alpha chain-like [K06751]
  121435364: class I histocompatibility antigen, Non-RT1.A alpha-1 chain-like isoform X1 [K06751]
  121435376: class I histocompatibility antigen, Non-RT1.A alpha-1 chain-like isoform X1 [K06751]
  121435377: H-2 class I histocompatibility antigen, Q10 alpha chain-like isoform X1 [K06751]
  121435378: H-2 class I histocompatibility antigen, Q10 alpha chain-like [K06751]
  121435379: H-2 class I histocompatibility antigen, D-37 alpha chain-like [K06751]
  121435380: H-2 class I histocompatibility antigen, L-D alpha chain-like [K06751]
  121435381: H-2 class I histocompatibility antigen, L-D alpha chain-like isoform X1 [K06751]
  121435382: H-2 class I histocompatibility antigen, D-37 alpha chain-like isoform X1 [K06751]
  121435464: class I histocompatibility antigen, B alpha chain-like [K06751]
  121435500: patr class I histocompatibility antigen, A-126 alpha chain-like [K06751]
  121435594: patr class I histocompatibility antigen, A-2 alpha chain-like [K06751]
  121435668: class I histocompatibility antigen, Gogo-B*0103 alpha chain-like [K06751]
  121435669: H-2 class I histocompatibility antigen, Q10 alpha chain-like [K06751]
  121435693: saoe class I histocompatibility antigen, A alpha chain-like [K06751]
  121435695: putative HLA class I histocompatibility antigen, alpha chain H [K06751]
  121435698: patr class I histocompatibility antigen, A-126 alpha chain-like [K06751]
  Mtor (121441746): serine/threonine-protein kinase mTOR [K07203; EC 2.7.11.1]
  121448014: serine/threonine-protein kinase mTOR [K07203; EC 2.7.11.1]
  Ikbkb (121462326): inhibitor of nuclear factor kappa-B kinase subunit beta [K07209; EC 2.7.11.10]
  121437198: inhibitor of nuclear factor kappa-B kinase subunit gamma [K07210]
  121440264: inhibitor of nuclear factor kappa-B kinase subunit gamma [K07210]
  Ikbke (121446542): inhibitor of nuclear factor kappa-B kinase subunit epsilon isoform X1 [K07211; EC 2.7.11.10]
  Gnb3 (121437224): guanine nucleotide-binding protein G(I)/G(S)/G(T) subunit beta-3 [K07825]
  Gng2 (121438645): guanine nucleotide-binding protein G(I)/G(S)/G(O) subunit gamma-2 [K07826]
  Kras (121466497): GTPase KRas isoform X1 [K07827]
  Nras (121437938): GTPase NRas [K07828]
  Hif1a (121452243): hypoxia-inducible factor 1-alpha isoform X1 [K08268]
  Becn1 (121442443): beclin-1 isoform X1 [K08334]
  Atg3 (121461734): ubiquitin-like-conjugating enzyme ATG3 [K08343]
  121434736: cytochrome c, somatic [K08738]
  121435586: cytochrome c, somatic-like [K08738]
  121439072: cytochrome c, testis-specific [K08738]
  121439303: cytochrome c, testis-specific [K08738]
  121439899: cytochrome c, somatic [K08738]
  121446193: cytochrome c, somatic-like [K08738]
  121454900: cytochrome c, somatic-like [K08738]
  121455103: cytochrome c, somatic [K08738]
  121455788: cytochrome c, somatic-like [K08738]
  121463471: cytochrome c, somatic-like [K08738]
  Ubc (121445927): polyubiquitin-C [K08770]
  Ubb (121456703): polyubiquitin-B isoform X1 [K08770]
  121465926: ubiquitin B/C [K08770]
  Hck (121460158): tyrosine-protein kinase HCK isoform X1 [K08893; EC 2.7.10.2]
  E2f2 (121448904): transcription factor E2F2 isoform X1 [K09389]
  Irf7 (121457785): interferon regulatory factor 7 isoform X1 [K09447]
  121434189: C-type lectin domain family 2 member B [K10071]
  Map1lc3b (121447271): microtubule-associated proteins 1A/1B light chain 3B [K10435]
  Map1lc3a (121460108): microtubule-associated proteins 1A/1B light chain 3A [K10435]
  Jak1 (121448662): tyrosine-protein kinase JAK1 [K11217; EC 2.7.10.2]
  Tyk2 (121451603): non-receptor tyrosine-protein kinase TYK2 isoform X1 [K11219; EC 2.7.10.2]
  121442179: signal transducer and activator of transcription 1-like [K11220]
  121458866: signal transducer and activator of transcription 1 [K11220]
  Stat2 (121462696): signal transducer and activator of transcription 2 [K11221]
  Ptgs2 (121455411): prostaglandin G/H synthase 2 [K11987; EC 1.14.99.1]
  Prex1 (121460208): phosphatidylinositol-3,4,5-trisphosphate-dependent Rac exchanger 1 protein [K12365]
  Bak1 (121435620): bcl-2 homologous antagonist/killer [K14021]
  121448921: mRNA decay activator protein ZFP36-like [K15308]
  Zfp36 (121449445): mRNA decay activator protein ZFP36 [K15308]
  121432938: interferon-induced, double-stranded RNA-activated protein kinase-like [K16195; EC 2.7.11.1]
  121433086: interferon-induced, double-stranded RNA-activated protein kinase-like isoform X1 [K16195; EC 2.7.11.1]
  Nfatc2 (121460203): nuclear factor of activated T-cells, cytoplasmic 2 [K17332]
  Nfatc3 (121447567): nuclear factor of activated T-cells, cytoplasmic 3 isoform X1 [K17333]
  Nfatc4 (121434994): nuclear factor of activated T-cells, cytoplasmic 4 [K17334]
  Pdgfb (121461545): platelet-derived growth factor subunit B [K17386]
  E2f1 (121460216): transcription factor E2F1 [K17454]
  Atg14 (121435054): beclin 1-associated autophagy-related key regulator isoform X1 [K17889]
  Rcan1 (121461962): calcipressin-1 isoform X1 [K17901]
  Fgf2 (121452838): fibroblast growth factor 2 [K18497]
  Pik3cg (121452362): phosphatidylinositol 4,5-bisphosphate 3-kinase catalytic subunit gamma isoform [K21289; EC 2.7.1.153]
  Pik3r5 (121456538): phosphoinositide 3-kinase regulatory subunit 5 isoform X1 [K21290]
  Pik3r6 (121456743): phosphoinositide 3-kinase regulatory subunit 6 isoform X1 [K21290]
  121461613: cell surface glycoprotein CD200 receptor 2-like [K21668]
